A KEGG organism pathway
Organism: Lentisphaera profundi (Prokaryotes > Bacteria > Lentisphaerota > Lentisphaera)
The steps and any description are KEGG's general ones. This genome's genes are matched to them by orthology.
Only part of this genome's gene assignments is listed here.

[Genes]
- PQO03_14445: hypothetical protein [K01972; EC 6.5.1.2]
- polA (PQO03_08005): DNA polymerase I [K02335; EC 2.7.7.7]
- PQO03_12390: UvrD-helicase domain-containing protein [K03657; EC 5.6.2.4]
- PQO03_15730: ATP-dependent helicase [K03657; EC 5.6.2.4]
- uvrA (PQO03_15350): excinuclease ABC subunit A [K03701]
- uvrB (PQO03_03580): excinuclease ABC subunit B [K03702]
- mfd (PQO03_03415): transcription-repair coupling factor [K03723; EC 5.6.2.4]

The pathway described above: Nucleotide excision repair - Lentisphaera profundi
KEGG pathway lpro03420
Class: Genetic Information Processing > Replication and repair
